Galactose metabolism - Castellaniella ginsengisoli
KEGG pathway cgin00052
Organism: Castellaniella ginsengisoli (Prokaryotes > Bacteria > Betaproteobacteria > Castellaniella)
Projected from a reference pathway through KEGG orthologs, so not all of it need apply to this organism.
Class: Metabolism > Carbohydrate metabolism

## Galactose degradation, Leloir pathway, galactose => alpha-D-glucose-1P (module M00632, partly present)
Step 1: D-Galactose <=> alpha-D-Galactose (R10619, EC 5.1.3.3). Catalysed by aldose 1-epimerase: ABRZ00_03280.
Step 2: alpha-D-Galactose => alpha-D-Galactose 1-phosphate. Reaction R01092. No gene is listed for this step.
Step 3: alpha-D-Galactose 1-phosphate + UDP-glucose <=> UDP-alpha-D-galactose + D-Glucose 1-phosphate. Reaction R00955. No gene is listed for this step.
Step 4: UDP-alpha-D-galactose <=> UDP-glucose. UDP-glucose <=> UDP-alpha-D-galactose (R00291, EC 5.1.3.2). Catalysed by UDP-glucose 4-epimerase: galE (ABRZ00_06025).

## Further reactions
- D-Galactose => D-Galactono-1,4-lactone. D-Galactose + NAD+ <=> D-Galactono-1,4-lactone + NADH + H+ (R01094, EC 1.1.1.48). Catalysed by D-galactose 1-dehydrogenase: ABRZ00_02890.
- D-Galactose => D-Galactono-1,4-lactone. D-Galactose + NADP+ <=> D-Galactono-1,4-lactone + NADPH + H+ (R01097, EC 1.1.1.48). Catalysed by D-galactose 1-dehydrogenase: ABRZ00_02890.
- D-Glucose 1-phosphate <=> UDP-glucose. UTP + D-Glucose 1-phosphate <=> Diphosphate + UDP-glucose (R00289, EC 2.7.7.9). Catalysed by UTP--glucose-1-phosphate uridylyltransferase: galU (ABRZ00_04380).
- D-Glucose 1-phosphate <=> alpha-D-Glucose 6-phosphate (R00959, EC 5.4.2.2). Catalysed by phosphomannomutase / phosphoglucomutase: ABRZ00_07860.
